CTP biosynthesis via salvage pathway in Vibrio renipiscarius

Class: Pyrimidine metabolism. Proteins placed by automatic annotation (unreviewed entries).

Sub-pathway: CTP from cytidine
Step 1 of 3: uridine/cytidine kinase (EC 2.7.1.48). Genes: udk (OJ16_04470, A0A0C2JRB3)
  uridine + ATP = UMP + ADP + H(+) [RHEA:16825]
  cytidine + ATP = CMP + ADP + H(+) [RHEA:24674]
